Photosynthesis > photophosphorylation > ATP synthase complex > peripheral CF1 subcomplex
Brassica rapa, MapMan bin assignment (PLAZA 5.0)

Identifier: 1.1.9.2
Parent bin: Photosynthesis > photophosphorylation > ATP synthase complex
Child terms with annotated genes: Photosynthesis > photophosphorylation > ATP synthase complex > peripheral CF1 subcomplex > subunit alpha (3); Photosynthesis > photophosphorylation > ATP synthase complex > peripheral CF1 subcomplex > subunit beta (2); Photosynthesis > photophosphorylation > ATP synthase complex > peripheral CF1 subcomplex > subunit gamma (4); Photosynthesis > photophosphorylation > ATP synthase complex > peripheral CF1 subcomplex > subunit delta (3); Photosynthesis > photophosphorylation > ATP synthase complex > peripheral CF1 subcomplex > subunit epsilon (2)

Photosynthesis > photophosphorylation > ATP synthase complex > peripheral CF1 subcomplex > subunit alpha (3):
BraA07t28394Z, BraSC140t45594Z, BraSC25t45886Z

Photosynthesis > photophosphorylation > ATP synthase complex > peripheral CF1 subcomplex > subunit beta (2):
- BraA06t25425Z
- BraSC25t45844Z

Photosynthesis > photophosphorylation > ATP synthase complex > peripheral CF1 subcomplex > subunit gamma (4):
- BraA08t35073Z
- BraA03t12200Z
- BraA02t07517Z
- BraA09t38182Z

Photosynthesis > photophosphorylation > ATP synthase complex > peripheral CF1 subcomplex > subunit delta (3):
BraA09t38512Z, BraA03t12067Z, BraA07t29180Z

Photosynthesis > photophosphorylation > ATP synthase complex > peripheral CF1 subcomplex > subunit epsilon (2):
BraA09t38713Z, BraSC58t46416Z
